# Biotin metabolism - Slackia exigua
KEGG pathway seig00780
Organism: Slackia exigua (Prokaryotes > Bacteria > Actinomycetota > Slackia)
Projected from a reference pathway through KEGG orthologs, so not all of it need apply to this organism.
Only part of this genome's gene assignments is listed here.
Class: Metabolism > Metabolism of cofactors and vitamins

Biotin (vitamin H or vitamin B7) is the essential cofactor of biotin-dependent carboxylases, such as pyruvate carboxylase and acetyl-CoA carboxylase. Mammals cannot synthesize biotin, while in bacteria, fungi, and plants it is synthesized from pimelate thioester through different pathways. In E. coli and many organisms, pimelate thioester is derived from malonyl-ACP. The pathway starts with the methylation to malonyl-ACP methyl ester, followed by the fatty acid chain elongation cycle to form pimeloyl-ACP methyl ester, which is then demethylated to form pimeloyl-ACP. Pimeloyl-ACP is converted to biotin through the final four steps in the biotin bicyclic ring assembly, which are conserved among biotin-producing organisms. In B. subtilis, biotin is derived from pimeloyl-ACP formed by oxidative cleavage of long-chain acyl-ACPs. Some bacteria synthesize biotin from pimeloyl-CoA derived from pimelate. Biotin is covalently attached to biotin-dependent carboxylase by biotin protein ligase, also known as holocarboxylase synthase in mammals, to form an active holocarboxylase. After degradation of the biotinylated carboxylase into biocytin, it is further degraded by biotinidase to release free biotin, which is recycled in holocarboxylase synthesis. Biotin is catabolized by beta-oxidation of the valeric acid side chain or oxidation of sulfur in the heterocyclic ring.

## Reactions
- Malonyl-[acp] methyl ester => 3-Ketoglutaryl-[acp] methyl ester. Malonyl-[acp] methyl ester + Malonyl-[acyl-carrier protein] <=> 3-Ketoglutaryl-[acp] methyl ester + CO2 + Acyl-carrier protein (R10115, EC 2.3.1.179). Catalysed by 3-oxoacyl-[acyl-carrier-protein] synthase II: fabF (M1L65_05205).
- 3-Hydroxyglutaryl-[acp] methyl ester => Enoylglutaryl-[acp] methyl ester. 3-Hydroxyglutaryl-[acp] methyl ester <=> Enoylglutaryl-[acp] methyl ester + H2O (R10117, EC 4.2.1.59). Catalysed by 3-hydroxyacyl-[acyl-carrier-protein] dehydratase: fabZ (M1L65_05200).
- Glutaryl-[acp] methyl ester => 3-Ketopimeloyl-[acp] methyl ester. Glutaryl-[acp] methyl ester + Malonyl-[acyl-carrier protein] <=> 3-Ketopimeloyl-[acp] methyl ester + CO2 + Acyl-carrier protein (R10119, EC 2.3.1.179). Catalysed by 3-oxoacyl-[acyl-carrier-protein] synthase II: fabF.
- 3-Hydroxypimeloyl-[acp] methyl ester => Enoylpimeloyl-[acp] methyl ester. 3-Hydroxypimeloyl-[acp] methyl ester <=> Enoylpimeloyl-[acp] methyl ester + H2O (R10121, EC 4.2.1.59). Catalysed by 3-hydroxyacyl-[acyl-carrier-protein] dehydratase: fabZ.
- Dethiobiotin => Biotin. Dethiobiotin + Sulfur donor + 2 S-Adenosyl-L-methionine + 2 e- + 2 H+ <=> Biotin + 2 L-Methionine + 2 5'-Deoxyadenosine (R01078, EC 2.8.1.6). Catalysed by biotin synthase: hydE (M1L65_05785).
